One subsystem of EMBL GEMs Aestuariivita atlantica 22II S11 z3, a genome-scale metabolic model of Aestuariivita atlantica 22II S11 z3: 18 reactions and 2 genes.
The model file names no subsystems; reactions are grouped by the subsystem or pathway that their identifiers have in BiGG, VMH, KEGG or MetaCyc, so a group may be only a fragment of its pathway.

- (R)-3-Hydroxydecanoyl-[acyl-carrier protein] + CoA <-> Acyl carrier protein + (R)-Hydroxydecanoyl-CoA in the cytosol. 3 Hydroxyacyl ACPCoA Transacylase, no gene assigned.
- (R)-3-Hydroxyoctanoyl-[acyl-carrier protein] + CoA <-> Acyl carrier protein + (R)-Hydroxyoctanoyl-CoA in the cytosol. 3 Hydroxyacyl ACPCoA Transacylase, no gene assigned.
- (R)-Hydroxyoctanoyl-CoA + Medium-chain length Polyhydroxyalkanoate growing. -> CoA + C8:0-Medium-chain length Polyhydroxyalkanoate. in the cytosol. PHAPC80, encoded by WP_050529050.1.
- CoA + C8:0-Medium-chain length Polyhydroxyalkanoate. -> (R)-Hydroxyoctanoyl-CoA + Medium-chain length Polyhydroxyalkanoate growing. in the cytosol. DPHAPC80, encoded by WP_050532065.1.
- 3-Oxooctanoyl-CoA + H+ + NADPH <-> NADP+ + (R)-Hydroxyoctanoyl-CoA in the cytosol. 3R  3 Hydroxyacyl CoANADP oxidoreductase (EC 1.1.1.36), no gene assigned.
- (R)-Hydroxydecanoyl-CoA + Medium-chain length Polyhydroxyalkanoate growing. -> CoA + C10:0-Medium-chain length Polyhydroxyalkanoate. in the cytosol. PHAPC100, encoded by WP_050529050.1.
- CoA + C10:0-Medium-chain length Polyhydroxyalkanoate. -> (R)-Hydroxydecanoyl-CoA + Medium-chain length Polyhydroxyalkanoate growing. in the cytosol. DPHAPC100, encoded by WP_050532065.1.
- 3-Oxodecanoyl-CoA + H+ + NADPH <-> NADP+ + (R)-Hydroxydecanoyl-CoA in the cytosol. 3R  3 Hydroxyacyl CoANADP oxidoreductase (EC 1.1.1.36), no gene assigned.
- (R)-3-Hydroxydodecanoyl-CoA + Medium-chain length Polyhydroxyalkanoate growing. -> CoA + C12:0-Medium-chain length Polyhydroxyalkanoate. in the cytosol. PHAPC120, encoded by WP_050529050.1.
- CoA + C12:0-Medium-chain length Polyhydroxyalkanoate. -> (R)-3-Hydroxydodecanoyl-CoA + Medium-chain length Polyhydroxyalkanoate growing. in the cytosol. DPHAPC120, encoded by WP_050532065.1.
- (R)-Hydroxydodecanoyl-5-en-CoA + Medium-chain length Polyhydroxyalkanoate growing. -> CoA + C12:1-Medium-chain length Polyhydroxyalkanoate. in the cytosol. PHAPC121, encoded by WP_050529050.1.
- CoA + C12:1-Medium-chain length Polyhydroxyalkanoate. -> (R)-Hydroxydodecanoyl-5-en-CoA + Medium-chain length Polyhydroxyalkanoate growing. in the cytosol. DPHAPC121, encoded by WP_050532065.1.
- (R)-3-hydroxytetradecanoyl-coa + Medium-chain length Polyhydroxyalkanoate growing. -> CoA + C14:0-Medium-chain length Polyhydroxyalkanoate. in the cytosol. PHAPC140, encoded by WP_050529050.1.
- CoA + C14:0-Medium-chain length Polyhydroxyalkanoate. -> (R)-3-hydroxytetradecanoyl-coa + Medium-chain length Polyhydroxyalkanoate growing. in the cytosol. DPHAPC140, encoded by WP_050532065.1.
- (R)-3-hydroxy-cis-myristol-7-eoyl-CoA + Medium-chain length Polyhydroxyalkanoate growing. -> CoA + C14:1-Medium-chain length Polyhydroxyalkanoate. in the cytosol. PHAPC141, encoded by WP_050529050.1.
- CoA + C14:1-Medium-chain length Polyhydroxyalkanoate. -> (R)-3-hydroxy-cis-myristol-7-eoyl-CoA + Medium-chain length Polyhydroxyalkanoate growing. in the cytosol. DPHAPC141, encoded by WP_050532065.1.
- (R)-Hydroxyhexanoyl-CoA + Medium-chain length Polyhydroxyalkanoate growing. -> CoA + C6:0-Medium-chain length Polyhydroxyalkanoate in the cytosol. PHAPC60, encoded by WP_050529050.1.
- CoA + C6:0-Medium-chain length Polyhydroxyalkanoate -> (R)-Hydroxyhexanoyl-CoA + Medium-chain length Polyhydroxyalkanoate growing. in the cytosol. DPHAPC60, encoded by WP_050532065.1.

Subsystem: PHAs Metabolism